GMP biosynthesis in Agrilutibacter terrestris

Class: Purine metabolism. Proteins placed by automatic annotation (unreviewed entries).

Sub-pathway: GMP from XMP (L-Gln route)
Step 1 of 1: GMP synthase (glutamine-hydrolyzing) (EC 6.3.5.2). Genes: guaA (H8B22_14605, A0A7H0FXA3)
  XMP + L-glutamine + ATP + H2O = GMP + L-glutamate + AMP + diphosphate + 2 H(+) [RHEA:11680]
